O-glycan degradation in Staphylococcus pseudintermedius ED99
Subsystem of AGORA2 Staphylococcus pseudintermedius ED99, a genome-scale metabolic model of Staphylococcus pseudintermedius ED99, version 2.01. It holds 4 reactions and 1 gene.

reaction | equation | compartment | EC | gene rule | PMID
GD1b synthase | CMP-N-acetyl-beta-neuraminate(2-) + ganglioside GM1 <-> CMP + GD1b + H+ | cytosol | - | SPSE_RS06010 | -
GD2 synthase | N-Acetyl-D-galactosaminyl-1,4-beta-N-acetylneuraminyl-2,3-alpha-D- galactosyl-1,4-beta-D-glucosylceramide + CMP-N-acetyl-beta-neuraminate(2-) <-> CMP + GD2 + H+ | cytosol | - | SPSE_RS06010 | -
GQ1 synthase | CMP-N-acetyl-beta-neuraminate(2-) + GT1a <-> CMP + GQ1 + H+ | cytosol | - | SPSE_RS06010 | -
GT1b synthase | CMP-N-acetyl-beta-neuraminate(2-) + N-acetylneuraminosyl-D-galactosyl-N-acetyl-D-galactosaminyl-(N-acetylneuraminosyl)-D-galactosyl-D-glucosylceramide dianion <-> CMP + GT1b + H+ | cytosol | - | SPSE_RS06010 | -